L-arginine degradation via AST pathway in Novosphingobium sediminicola

Class: Amino-acid degradation. Proteins placed by automatic annotation (unreviewed entries).

Sub-pathway: L-glutamate and succinate from L-arginine
Step 2 of 5: N-succinylarginine dihydrolase (EC 3.5.3.23). Genes: astB (GGR38_000601, A0A7W6CFC2)
  N(2)-succinyl-L-arginine + 2 H2O + 2 H(+) = N(2)-succinyl-L-ornithine + 2 NH4(+) + CO2 [RHEA:19533]
